S-adenosyl-L-methionine biosynthesis in Desulfuribacillus alkaliarsenatis

Class: Amino-acid biosynthesis. Proteins placed by automatic annotation (unreviewed entries).

Sub-pathway: S-adenosyl-L-methionine from L-methionine
Step 1 of 1: methionine adenosyltransferase (EC 2.5.1.6). Genes: metK (BHF68_14490, A0A1E5G4Q0)
  L-methionine + ATP + H2O = S-adenosyl-L-methionine + phosphate + diphosphate [RHEA:21080]
